Tyrosine metabolism - Chryseobacterium glaciei
KEGG pathway chh00350
Organism: Chryseobacterium glaciei (Prokaryotes > Bacteria > Bacteroidota > Chryseobacterium)
The steps and any description are KEGG's general ones. This genome's genes are matched to them by orthology.
Class: Metabolism > Amino acid metabolism

## Tyrosine degradation, tyrosine => homogentisate (module M00044, partly present)
1) L-Tyrosine <=> 3-(4-Hydroxyphenyl)pyruvate. L-Tyrosine + 2-Oxoglutarate <=> 3-(4-Hydroxyphenyl)pyruvate + L-Glutamate (R00734, EC 2.6.1.1, 2.6.1.9). Catalysed by aspartate aminotransferase: A0O34_20500, A0O34_18895, A0O34_13175; histidinol-phosphate aminotransferase: A0O34_19545.
2) 3-(4-Hydroxyphenyl)pyruvate => Homogentisate. 3-(4-Hydroxyphenyl)pyruvate + Oxygen <=> Homogentisate + CO2 (R02521, EC 1.13.11.27). Catalysed by 4-hydroxyphenylpyruvate dioxygenase: A0O34_03815.
3) Homogentisate => 4-Maleylacetoacetate. Homogentisate + Oxygen <=> 4-Maleylacetoacetate (R02519, EC 1.13.11.5). Catalysed by homogentisate 1,2-dioxygenase: A0O34_03800.
4) 4-Maleylacetoacetate => 4-Fumarylacetoacetate. Reaction R03181. No gene is listed for this step.
5) 4-Fumarylacetoacetate => Acetoacetate + Fumarate. Acetoacetate + Fumarate <=> 4-Fumarylacetoacetate + H2O (R01364, EC 3.7.1.2). Catalysed by fumarylacetoacetase: A0O34_03825.

## Further reactions
- L-Tyrosine <=> Phenol. L-Tyrosine + H2O <=> Phenol + Pyruvate + Ammonia (R00728, EC 4.1.99.2). Catalysed by tyrosine phenol-lyase: A0O34_09960.
- Succinate semialdehyde => Succinate. Succinate semialdehyde + NAD+ + H2O <=> Succinate + NADH + H+ (R00713, EC 1.2.1.16). Catalysed by succinate-semialdehyde dehydrogenase / glutarate-semialdehyde dehydrogenase: A0O34_11845.
- Succinate semialdehyde => Succinate. Succinate semialdehyde + NADP+ + H2O <=> Succinate + NADPH + H+ (R00714, EC 1.2.1.16, 1.2.1.79). Catalysed by succinate-semialdehyde dehydrogenase / glutarate-semialdehyde dehydrogenase: A0O34_11845.
